A KEGG organism pathway
Organism: Burkholderia glumae BGR1 (Prokaryotes > Bacteria > Betaproteobacteria > Burkholderia)
Projected from a reference pathway through KEGG orthologs, so not all of it need apply to this organism.

Reactions
* Succinate + Quinone => Fumarate + Hydroquinone. Quinone + Succinate <=> Hydroquinone + Fumarate (R02164, EC 1.3.5.1). Catalysed by succinate dehydrogenase flavoprotein subunit: bglu_2g08250; succinate dehydrogenase iron-sulfur subunit: bglu_2g07110, bglu_2g08260; succinate dehydrogenase cytochrome b subunit: bglu_2g08230; succinate dehydrogenase membrane anchor subunit: bglu_2g08240.
* Ubiquinone + NADH + H+ => Ubiquinol + NAD+. Ubiquinone + NADH + H+ + 4 H+ <=> Ubiquinol + NAD+ + 4 H+ (R11945, EC 7.1.1.2). Catalysed by NADH-quinone oxidoreductase subunit A: bglu_1g25940; NADH-quinone oxidoreductase subunit B: bglu_1g25930; NADH-quinone oxidoreductase subunit C: bglu_1g25920; NADH-quinone oxidoreductase subunit D: bglu_1g25910; NADH-quinone oxidoreductase subunit E: bglu_1g25900; NADH-quinone oxidoreductase subunit F: bglu_1g25890; NADH-quinone oxidoreductase subunit G: bglu_1g25880; NADH-quinone oxidoreductase subunit H: bglu_1g25870; NADH-quinone oxidoreductase subunit I: bglu_1g25860; NADH-quinone oxidoreductase subunit J: bglu_1g25850; NADH-quinone oxidoreductase subunit K: bglu_1g25840; NADH-quinone oxidoreductase subunit L: bglu_1g25830; NADH-quinone oxidoreductase subunit M: bglu_1g25820, bglu_2g17130; NADH-quinone oxidoreductase subunit N: bglu_1g25810.

Other genes on the map
* bglu_1g22570: FAD-dependent pyridine nucleotide-disulphide oxidoreductase [K03885; EC 1.6.5.9]
* bglu_2g16000: NADH dehydrogenase [K03885; EC 1.6.5.9]
* bglu_1g03470: Ubiquinol-cytochrome c reductase [K00411; EC 7.1.1.8]
* bglu_1g03480: Cytochrome b/b6 [K00412]
* bglu_1g03490: Cytochrome c1 [K00413]
* bglu_1g31590: Protoheme IX farnesyltransferase [K02257; EC 2.5.1.141]
* bglu_2g17090: Ubiquinol oxidase subunit IV [K02300]
* bglu_1g31640: Putative cytochrome c oxidase subunit III [K02276; EC 7.1.1.9]
* bglu_1g31680: Heme/copper-type cytochrome/quinol oxidase subunit 1 [K02274; EC 7.1.1.9]
* bglu_1g14880: Cytochrome c oxidase subunit I [K15408; EC 7.1.1.9]
* bglu_1g14890: Cytochrome c, monohaem [K02275; EC 7.1.1.9]
* bglu_1g31690: Cytochrome c oxidase subunit II [K02275; EC 7.1.1.9]
* bglu_1g31660: Cytochrome c oxidase assembly protein CtaG/Cox11 [K02258]
* bglu_1g31600: Cytochrome oxidase assembly [K02259; EC 1.17.99.9]
* bglu_2g17100: Cytochrome c oxidase subunit III [K02299]
* bglu_2g17110: Ubiquinol oxidase subunit I [K02298; EC 7.1.1.3]
* bglu_2g17120: ubiquinol oxidase subunit II [K02297; EC 7.1.1.3]
* bglu_1g31470: Cytochrome bd ubiquinol oxidase subunit I [K00425; EC 7.1.1.7]
* bglu_2g12670: cytochrome bd ubiquinol oxidase subunit I [K00425; EC 7.1.1.7]
* bglu_2g21490: Cytochrome bd ubiquinol oxidase subunit I [K00425; EC 7.1.1.7]
* bglu_1g31480: Cytochrome d ubiquinol oxidase subunit II [K00426; EC 7.1.1.7]
* bglu_2g12660: cytochrome bd-type quinol oxidase subunit 2 [K00426; EC 7.1.1.7]
* bglu_2g21500: Cytochrome d ubiquinol oxidase subunit II [K00426; EC 7.1.1.7]
* bglu_1g02170: Cytochrome c family protein [K08738]
* bglu_1g28270: Cytochrome c, class I [K08738]
* bglu_2g20400: class I cytochrome c [K08738]
* bglu_1g00750: F0F1 ATP synthase subunit alpha [K02111; EC 7.1.2.2, 7.2.2.1]
* bglu_1g00770: F0F1 ATP synthase subunit beta [K02112; EC 7.1.2.2, 7.2.2.1]
* bglu_1g00760: F0F1 ATP synthase subunit gamma [K02115]
* bglu_1g00740: F0F1 ATP synthase subunit D [K02113]
* bglu_1g00780: F0F1 ATP synthase subunit epsilon [K02114]
* bglu_1g00710: F0F1 ATP synthase subunit A [K02108]
* bglu_1g00730: F0F1 ATP synthase subunit B [K02109]
* bglu_1g00720: F0F1 ATP synthase subunit C [K02110]
* bglu_1g27870: Inorganic diphosphatase [K01507; EC 3.6.1.1]
* bglu_1g11520: Polyphosphate kinase [K00937; EC 2.7.4.1]
* bglu_2g15060: polyphosphate kinase 2 [K22468; EC 2.7.4.34]

This pathway is Oxidative phosphorylation - Burkholderia glumae BGR1.
KEGG pathway bgl00190
Class: Metabolism > Energy metabolism

Modules complete in this genome
* NADH:quinone oxidoreductase, prokaryotes (M00144)
* Succinate dehydrogenase, prokaryotes (M00149)
* Cytochrome bc1 complex respiratory unit (M00151)
* Cytochrome c oxidase, prokaryotes (M00155)
* Cytochrome o ubiquinol oxidase (M00417)
* F-type ATPase, prokaryotes and chloroplasts (M00157)
